# HL.SW.v1.0.G008246 targets

Organism: Humulus lupulus
Source: PlantRegMap
Method: promoter scan with the factor's binding motif, no further support

Genes with the motif in their promoter (1208):
HL.SW.v1.0.G000091, HL.SW.v1.0.G000113, HL.SW.v1.0.G000120, HL.SW.v1.0.G000150, HL.SW.v1.0.G000222, HL.SW.v1.0.G000284, HL.SW.v1.0.G000336, HL.SW.v1.0.G000347, HL.SW.v1.0.G000357, HL.SW.v1.0.G000390, HL.SW.v1.0.G000467, HL.SW.v1.0.G000571, HL.SW.v1.0.G000590, HL.SW.v1.0.G000643, HL.SW.v1.0.G000648, HL.SW.v1.0.G000666, HL.SW.v1.0.G000679, HL.SW.v1.0.G000698, HL.SW.v1.0.G000739, HL.SW.v1.0.G000795, HL.SW.v1.0.G000828, HL.SW.v1.0.G000841, HL.SW.v1.0.G000889, HL.SW.v1.0.G000910, HL.SW.v1.0.G000914,
HL.SW.v1.0.G000936, HL.SW.v1.0.G000959, HL.SW.v1.0.G000963, HL.SW.v1.0.G001027, HL.SW.v1.0.G001028, HL.SW.v1.0.G001067, HL.SW.v1.0.G001082, HL.SW.v1.0.G001098, HL.SW.v1.0.G001100, HL.SW.v1.0.G001116, HL.SW.v1.0.G001119, HL.SW.v1.0.G001143, HL.SW.v1.0.G001184, HL.SW.v1.0.G001256, HL.SW.v1.0.G001343, HL.SW.v1.0.G001354, HL.SW.v1.0.G001600, HL.SW.v1.0.G001611, HL.SW.v1.0.G001659, HL.SW.v1.0.G001710, HL.SW.v1.0.G001737, HL.SW.v1.0.G001809, HL.SW.v1.0.G001811, HL.SW.v1.0.G001815, HL.SW.v1.0.G001854,
HL.SW.v1.0.G001881, HL.SW.v1.0.G001888, HL.SW.v1.0.G001905, HL.SW.v1.0.G001906, HL.SW.v1.0.G002116, HL.SW.v1.0.G002147, HL.SW.v1.0.G002199, HL.SW.v1.0.G002208, HL.SW.v1.0.G002209, HL.SW.v1.0.G002232, HL.SW.v1.0.G002237, HL.SW.v1.0.G002289, HL.SW.v1.0.G002292, HL.SW.v1.0.G002328, HL.SW.v1.0.G002417, HL.SW.v1.0.G002485, HL.SW.v1.0.G002514, HL.SW.v1.0.G002525, HL.SW.v1.0.G002529, HL.SW.v1.0.G002545, HL.SW.v1.0.G002599, HL.SW.v1.0.G002754, HL.SW.v1.0.G002804, HL.SW.v1.0.G002822, HL.SW.v1.0.G002826,
HL.SW.v1.0.G002827, HL.SW.v1.0.G002848, HL.SW.v1.0.G002943, HL.SW.v1.0.G003117, HL.SW.v1.0.G003146, HL.SW.v1.0.G003154, HL.SW.v1.0.G003168, HL.SW.v1.0.G003253, HL.SW.v1.0.G003254, HL.SW.v1.0.G003278, HL.SW.v1.0.G003309, HL.SW.v1.0.G003363, HL.SW.v1.0.G003381, HL.SW.v1.0.G003398, HL.SW.v1.0.G003433, HL.SW.v1.0.G003443, HL.SW.v1.0.G003545, HL.SW.v1.0.G003606, HL.SW.v1.0.G003711, HL.SW.v1.0.G003799, HL.SW.v1.0.G003944, HL.SW.v1.0.G003952, HL.SW.v1.0.G003997, HL.SW.v1.0.G004015, HL.SW.v1.0.G004052,
HL.SW.v1.0.G004066, HL.SW.v1.0.G004121, HL.SW.v1.0.G004253, HL.SW.v1.0.G004350, HL.SW.v1.0.G004403, HL.SW.v1.0.G004571, HL.SW.v1.0.G004612, HL.SW.v1.0.G004626, HL.SW.v1.0.G004654, HL.SW.v1.0.G004689, HL.SW.v1.0.G004705, HL.SW.v1.0.G004729, HL.SW.v1.0.G004754, HL.SW.v1.0.G004784, HL.SW.v1.0.G004823, HL.SW.v1.0.G004859, HL.SW.v1.0.G004860, HL.SW.v1.0.G004876, HL.SW.v1.0.G004906, HL.SW.v1.0.G004969, HL.SW.v1.0.G005005, HL.SW.v1.0.G005025, HL.SW.v1.0.G005060, HL.SW.v1.0.G005062, HL.SW.v1.0.G005095,
HL.SW.v1.0.G005100, HL.SW.v1.0.G005108, HL.SW.v1.0.G005115, HL.SW.v1.0.G005136, HL.SW.v1.0.G005137, HL.SW.v1.0.G005183, HL.SW.v1.0.G005200, HL.SW.v1.0.G005288, HL.SW.v1.0.G005295, HL.SW.v1.0.G005298, HL.SW.v1.0.G005410, HL.SW.v1.0.G005524, HL.SW.v1.0.G005585, HL.SW.v1.0.G005601, HL.SW.v1.0.G005696, HL.SW.v1.0.G005699, HL.SW.v1.0.G005717, HL.SW.v1.0.G005718, HL.SW.v1.0.G005726, HL.SW.v1.0.G005737, HL.SW.v1.0.G005812, HL.SW.v1.0.G005835, HL.SW.v1.0.G005848, HL.SW.v1.0.G005852, HL.SW.v1.0.G005895,
HL.SW.v1.0.G005935, HL.SW.v1.0.G005936, HL.SW.v1.0.G005980, HL.SW.v1.0.G006025, HL.SW.v1.0.G006083, HL.SW.v1.0.G006097, HL.SW.v1.0.G006105, HL.SW.v1.0.G006130, HL.SW.v1.0.G006161, HL.SW.v1.0.G006174, HL.SW.v1.0.G006216, HL.SW.v1.0.G006229, HL.SW.v1.0.G006231, HL.SW.v1.0.G006241, HL.SW.v1.0.G006266, HL.SW.v1.0.G006271, HL.SW.v1.0.G006364, HL.SW.v1.0.G006387, HL.SW.v1.0.G006421, HL.SW.v1.0.G006467, HL.SW.v1.0.G006558, HL.SW.v1.0.G006595, HL.SW.v1.0.G006656, HL.SW.v1.0.G006708, HL.SW.v1.0.G006710,
HL.SW.v1.0.G006738, HL.SW.v1.0.G006787, HL.SW.v1.0.G006862, HL.SW.v1.0.G006904, HL.SW.v1.0.G006906, HL.SW.v1.0.G007084, HL.SW.v1.0.G007099, HL.SW.v1.0.G007111, HL.SW.v1.0.G007159, HL.SW.v1.0.G007174, HL.SW.v1.0.G007205, HL.SW.v1.0.G007258, HL.SW.v1.0.G007474, HL.SW.v1.0.G007493, HL.SW.v1.0.G007516, HL.SW.v1.0.G007525, HL.SW.v1.0.G007548, HL.SW.v1.0.G007553, HL.SW.v1.0.G007654, HL.SW.v1.0.G007703, HL.SW.v1.0.G007716, HL.SW.v1.0.G007740, HL.SW.v1.0.G007741, HL.SW.v1.0.G007757, HL.SW.v1.0.G007780,
HL.SW.v1.0.G007803, HL.SW.v1.0.G007878, HL.SW.v1.0.G007956, HL.SW.v1.0.G007962, HL.SW.v1.0.G007990, HL.SW.v1.0.G008047, HL.SW.v1.0.G008132, HL.SW.v1.0.G008133, HL.SW.v1.0.G008146, HL.SW.v1.0.G008155, HL.SW.v1.0.G008245, HL.SW.v1.0.G008296, HL.SW.v1.0.G008327, HL.SW.v1.0.G008330, HL.SW.v1.0.G008368, HL.SW.v1.0.G008392, HL.SW.v1.0.G008467, HL.SW.v1.0.G008482, HL.SW.v1.0.G008497, HL.SW.v1.0.G008690, HL.SW.v1.0.G008735, HL.SW.v1.0.G008827, HL.SW.v1.0.G008848, HL.SW.v1.0.G008863, HL.SW.v1.0.G008864,
HL.SW.v1.0.G008867, HL.SW.v1.0.G008889, HL.SW.v1.0.G008910, HL.SW.v1.0.G008911, HL.SW.v1.0.G008931, HL.SW.v1.0.G008986, HL.SW.v1.0.G009004, HL.SW.v1.0.G009036, HL.SW.v1.0.G009053, HL.SW.v1.0.G009151, HL.SW.v1.0.G009173, HL.SW.v1.0.G009174, HL.SW.v1.0.G009188, HL.SW.v1.0.G009212, HL.SW.v1.0.G009223, HL.SW.v1.0.G009329, HL.SW.v1.0.G009360, HL.SW.v1.0.G009432, HL.SW.v1.0.G009448, HL.SW.v1.0.G009449, HL.SW.v1.0.G009474, HL.SW.v1.0.G009491, HL.SW.v1.0.G009505, HL.SW.v1.0.G009534, HL.SW.v1.0.G009547,
HL.SW.v1.0.G009559, HL.SW.v1.0.G009590, HL.SW.v1.0.G009695, HL.SW.v1.0.G009789, HL.SW.v1.0.G009845, HL.SW.v1.0.G009886, HL.SW.v1.0.G009902, HL.SW.v1.0.G009903, HL.SW.v1.0.G009919, HL.SW.v1.0.G010051, HL.SW.v1.0.G010056, HL.SW.v1.0.G010136, HL.SW.v1.0.G010152, HL.SW.v1.0.G010173, HL.SW.v1.0.G010199, HL.SW.v1.0.G010251, HL.SW.v1.0.G010279, HL.SW.v1.0.G010297, HL.SW.v1.0.G010395, HL.SW.v1.0.G010411, HL.SW.v1.0.G010444, HL.SW.v1.0.G010445, HL.SW.v1.0.G010460, HL.SW.v1.0.G010508, HL.SW.v1.0.G010535,
HL.SW.v1.0.G010537, HL.SW.v1.0.G010546, HL.SW.v1.0.G010547, HL.SW.v1.0.G010594, HL.SW.v1.0.G010621, HL.SW.v1.0.G010711, HL.SW.v1.0.G010752, HL.SW.v1.0.G010986, HL.SW.v1.0.G010994, HL.SW.v1.0.G011024, HL.SW.v1.0.G011070, HL.SW.v1.0.G011072, HL.SW.v1.0.G011089, HL.SW.v1.0.G011195, HL.SW.v1.0.G011236, HL.SW.v1.0.G011270, HL.SW.v1.0.G011378, HL.SW.v1.0.G011386, HL.SW.v1.0.G011408, HL.SW.v1.0.G011428, HL.SW.v1.0.G011436, HL.SW.v1.0.G011471, HL.SW.v1.0.G011475, HL.SW.v1.0.G011506, HL.SW.v1.0.G011552,
HL.SW.v1.0.G011611, HL.SW.v1.0.G011623, HL.SW.v1.0.G011624, HL.SW.v1.0.G011659, HL.SW.v1.0.G011742, HL.SW.v1.0.G011768, HL.SW.v1.0.G011805, HL.SW.v1.0.G011827, HL.SW.v1.0.G011832, HL.SW.v1.0.G011902, HL.SW.v1.0.G011925, HL.SW.v1.0.G011950, HL.SW.v1.0.G012031, HL.SW.v1.0.G012112, HL.SW.v1.0.G012134, HL.SW.v1.0.G012151, HL.SW.v1.0.G012218, HL.SW.v1.0.G012222, HL.SW.v1.0.G012224, HL.SW.v1.0.G012230, HL.SW.v1.0.G012301, HL.SW.v1.0.G012316, HL.SW.v1.0.G012339, HL.SW.v1.0.G012393, HL.SW.v1.0.G012428,
HL.SW.v1.0.G012436, HL.SW.v1.0.G012441, HL.SW.v1.0.G012443, HL.SW.v1.0.G012447, HL.SW.v1.0.G012531, HL.SW.v1.0.G012564, HL.SW.v1.0.G012583, HL.SW.v1.0.G012585, HL.SW.v1.0.G012590, HL.SW.v1.0.G012614, HL.SW.v1.0.G012635, HL.SW.v1.0.G012661, HL.SW.v1.0.G012676, HL.SW.v1.0.G012724, HL.SW.v1.0.G012754, HL.SW.v1.0.G012785, HL.SW.v1.0.G012818, HL.SW.v1.0.G012830, HL.SW.v1.0.G012901, HL.SW.v1.0.G012934, HL.SW.v1.0.G012935, HL.SW.v1.0.G013014, HL.SW.v1.0.G013085, HL.SW.v1.0.G013120, HL.SW.v1.0.G013125,
HL.SW.v1.0.G013161, HL.SW.v1.0.G013206, HL.SW.v1.0.G013224, HL.SW.v1.0.G013226, HL.SW.v1.0.G013231, HL.SW.v1.0.G013242, HL.SW.v1.0.G013273, HL.SW.v1.0.G013305, HL.SW.v1.0.G013315, HL.SW.v1.0.G013363, HL.SW.v1.0.G013434, HL.SW.v1.0.G013450, HL.SW.v1.0.G013480, HL.SW.v1.0.G013536, HL.SW.v1.0.G013593, HL.SW.v1.0.G013643, HL.SW.v1.0.G013668, HL.SW.v1.0.G013675, HL.SW.v1.0.G013717, HL.SW.v1.0.G013722, HL.SW.v1.0.G013723, HL.SW.v1.0.G013851, HL.SW.v1.0.G013874, HL.SW.v1.0.G014038, HL.SW.v1.0.G014065,
HL.SW.v1.0.G014091, HL.SW.v1.0.G014132, HL.SW.v1.0.G014148, HL.SW.v1.0.G014212, HL.SW.v1.0.G014264, HL.SW.v1.0.G014277, HL.SW.v1.0.G014311, HL.SW.v1.0.G014343, HL.SW.v1.0.G014373, HL.SW.v1.0.G014400, HL.SW.v1.0.G014411, HL.SW.v1.0.G014426, HL.SW.v1.0.G014427, HL.SW.v1.0.G014464, HL.SW.v1.0.G014465, HL.SW.v1.0.G014495, HL.SW.v1.0.G014552, HL.SW.v1.0.G014584, HL.SW.v1.0.G014637, HL.SW.v1.0.G014687, HL.SW.v1.0.G014697, HL.SW.v1.0.G014802, HL.SW.v1.0.G014825, HL.SW.v1.0.G014870, HL.SW.v1.0.G014977,
HL.SW.v1.0.G014996, HL.SW.v1.0.G015048, HL.SW.v1.0.G015062, HL.SW.v1.0.G015074, HL.SW.v1.0.G015080, HL.SW.v1.0.G015120, HL.SW.v1.0.G015261, HL.SW.v1.0.G015287, HL.SW.v1.0.G015294, HL.SW.v1.0.G015296, HL.SW.v1.0.G015307, HL.SW.v1.0.G015337, HL.SW.v1.0.G015339, HL.SW.v1.0.G015340, HL.SW.v1.0.G015354, HL.SW.v1.0.G015404, HL.SW.v1.0.G015460, HL.SW.v1.0.G015493, HL.SW.v1.0.G015506, HL.SW.v1.0.G015625, HL.SW.v1.0.G015626, HL.SW.v1.0.G015763, HL.SW.v1.0.G015779, HL.SW.v1.0.G015901, HL.SW.v1.0.G015913,
HL.SW.v1.0.G015914, HL.SW.v1.0.G015938, HL.SW.v1.0.G015963, HL.SW.v1.0.G015985, HL.SW.v1.0.G016005, HL.SW.v1.0.G016072, HL.SW.v1.0.G016126, HL.SW.v1.0.G016132, HL.SW.v1.0.G016155, HL.SW.v1.0.G016165, HL.SW.v1.0.G016206, HL.SW.v1.0.G016233, HL.SW.v1.0.G016254, HL.SW.v1.0.G016260, HL.SW.v1.0.G016370, HL.SW.v1.0.G016383, HL.SW.v1.0.G016419, HL.SW.v1.0.G016427, HL.SW.v1.0.G016432, HL.SW.v1.0.G016508, HL.SW.v1.0.G016547, HL.SW.v1.0.G016560, HL.SW.v1.0.G016565, HL.SW.v1.0.G016607, HL.SW.v1.0.G016724,
HL.SW.v1.0.G016803, HL.SW.v1.0.G016832, HL.SW.v1.0.G016849, HL.SW.v1.0.G016892, HL.SW.v1.0.G016909, HL.SW.v1.0.G016968, HL.SW.v1.0.G017024, HL.SW.v1.0.G017044, HL.SW.v1.0.G017090, HL.SW.v1.0.G017200, HL.SW.v1.0.G017201, HL.SW.v1.0.G017237, HL.SW.v1.0.G017274, HL.SW.v1.0.G017298, HL.SW.v1.0.G017328, HL.SW.v1.0.G017350, HL.SW.v1.0.G017355, HL.SW.v1.0.G017379, HL.SW.v1.0.G017387, HL.SW.v1.0.G017426, HL.SW.v1.0.G017480, HL.SW.v1.0.G017537, HL.SW.v1.0.G017660, HL.SW.v1.0.G017693, HL.SW.v1.0.G017703,
HL.SW.v1.0.G017723, HL.SW.v1.0.G017770, HL.SW.v1.0.G017771, HL.SW.v1.0.G017775, HL.SW.v1.0.G017776, HL.SW.v1.0.G017797, HL.SW.v1.0.G017828, HL.SW.v1.0.G017835, HL.SW.v1.0.G017913, HL.SW.v1.0.G018045, HL.SW.v1.0.G018067, HL.SW.v1.0.G018074, HL.SW.v1.0.G018173, HL.SW.v1.0.G018220, HL.SW.v1.0.G018274, HL.SW.v1.0.G018275, HL.SW.v1.0.G018292, HL.SW.v1.0.G018345, HL.SW.v1.0.G018422, HL.SW.v1.0.G018464, HL.SW.v1.0.G018500, HL.SW.v1.0.G018533, HL.SW.v1.0.G018560, HL.SW.v1.0.G018562, HL.SW.v1.0.G018630,
HL.SW.v1.0.G018698, HL.SW.v1.0.G018776, HL.SW.v1.0.G018820, HL.SW.v1.0.G018825, HL.SW.v1.0.G018850, HL.SW.v1.0.G018908, HL.SW.v1.0.G018979, HL.SW.v1.0.G019114, HL.SW.v1.0.G019125, HL.SW.v1.0.G019149, HL.SW.v1.0.G019161, HL.SW.v1.0.G019169, HL.SW.v1.0.G019170, HL.SW.v1.0.G019177, HL.SW.v1.0.G019252, HL.SW.v1.0.G019268, HL.SW.v1.0.G019298, HL.SW.v1.0.G019352, HL.SW.v1.0.G019354, HL.SW.v1.0.G019373, HL.SW.v1.0.G019388, HL.SW.v1.0.G019512, HL.SW.v1.0.G019543, HL.SW.v1.0.G019570, HL.SW.v1.0.G019596,
HL.SW.v1.0.G019622, HL.SW.v1.0.G019635, HL.SW.v1.0.G019647, HL.SW.v1.0.G019650, HL.SW.v1.0.G019688, HL.SW.v1.0.G019689, HL.SW.v1.0.G019711, HL.SW.v1.0.G019755, HL.SW.v1.0.G019782, HL.SW.v1.0.G019822, HL.SW.v1.0.G019839, HL.SW.v1.0.G019883, HL.SW.v1.0.G019918, HL.SW.v1.0.G019966, HL.SW.v1.0.G019995, HL.SW.v1.0.G020000, HL.SW.v1.0.G020024, HL.SW.v1.0.G020045, HL.SW.v1.0.G020083, HL.SW.v1.0.G020119, HL.SW.v1.0.G020145, HL.SW.v1.0.G020154, HL.SW.v1.0.G020175, HL.SW.v1.0.G020231, HL.SW.v1.0.G020257,
HL.SW.v1.0.G020278, HL.SW.v1.0.G020301, HL.SW.v1.0.G020306, HL.SW.v1.0.G020312, HL.SW.v1.0.G020355, HL.SW.v1.0.G020446, HL.SW.v1.0.G020470, HL.SW.v1.0.G020599, HL.SW.v1.0.G020622, HL.SW.v1.0.G020650, HL.SW.v1.0.G020693, HL.SW.v1.0.G020740, HL.SW.v1.0.G021045, HL.SW.v1.0.G021062, HL.SW.v1.0.G021077, HL.SW.v1.0.G021085, HL.SW.v1.0.G021124, HL.SW.v1.0.G021320, HL.SW.v1.0.G021367, HL.SW.v1.0.G021428, HL.SW.v1.0.G021442, HL.SW.v1.0.G021563, HL.SW.v1.0.G021574, HL.SW.v1.0.G021583, HL.SW.v1.0.G021608,
HL.SW.v1.0.G021667, HL.SW.v1.0.G021758, HL.SW.v1.0.G021817, HL.SW.v1.0.G021842, HL.SW.v1.0.G021846, HL.SW.v1.0.G021858, HL.SW.v1.0.G021901, HL.SW.v1.0.G021903, HL.SW.v1.0.G021922, HL.SW.v1.0.G021965, HL.SW.v1.0.G022079, HL.SW.v1.0.G022179, HL.SW.v1.0.G022199, HL.SW.v1.0.G022344, HL.SW.v1.0.G022449, HL.SW.v1.0.G022515, HL.SW.v1.0.G022576, HL.SW.v1.0.G022577, HL.SW.v1.0.G022590, HL.SW.v1.0.G022611, HL.SW.v1.0.G022619, HL.SW.v1.0.G022697, HL.SW.v1.0.G022707, HL.SW.v1.0.G022746, HL.SW.v1.0.G022787,
HL.SW.v1.0.G022794, HL.SW.v1.0.G022822, HL.SW.v1.0.G022895, HL.SW.v1.0.G022906, HL.SW.v1.0.G022946, HL.SW.v1.0.G023050, HL.SW.v1.0.G023084, HL.SW.v1.0.G023087, HL.SW.v1.0.G023113, HL.SW.v1.0.G023203, HL.SW.v1.0.G023333, HL.SW.v1.0.G023487, HL.SW.v1.0.G023530, HL.SW.v1.0.G023573, HL.SW.v1.0.G023592, HL.SW.v1.0.G023610, HL.SW.v1.0.G023666, HL.SW.v1.0.G023732, HL.SW.v1.0.G023761, HL.SW.v1.0.G023886, HL.SW.v1.0.G023930, HL.SW.v1.0.G023933, HL.SW.v1.0.G023984, HL.SW.v1.0.G024042, HL.SW.v1.0.G024158,
HL.SW.v1.0.G024179, HL.SW.v1.0.G024223, HL.SW.v1.0.G024261, HL.SW.v1.0.G024278, HL.SW.v1.0.G024282, HL.SW.v1.0.G024300, HL.SW.v1.0.G024301, HL.SW.v1.0.G024311, HL.SW.v1.0.G024328, HL.SW.v1.0.G024353, HL.SW.v1.0.G024391, HL.SW.v1.0.G024444, HL.SW.v1.0.G024447, HL.SW.v1.0.G024465, HL.SW.v1.0.G024478, HL.SW.v1.0.G024581, HL.SW.v1.0.G024614, HL.SW.v1.0.G024633, HL.SW.v1.0.G024699, HL.SW.v1.0.G024702, HL.SW.v1.0.G024703, HL.SW.v1.0.G024751, HL.SW.v1.0.G024753, HL.SW.v1.0.G024950, HL.SW.v1.0.G024963,
HL.SW.v1.0.G024985, HL.SW.v1.0.G025013, HL.SW.v1.0.G025096, HL.SW.v1.0.G025111, HL.SW.v1.0.G025203, HL.SW.v1.0.G025206, HL.SW.v1.0.G025226, HL.SW.v1.0.G025239, HL.SW.v1.0.G025258, HL.SW.v1.0.G025394, HL.SW.v1.0.G025401, HL.SW.v1.0.G025531, HL.SW.v1.0.G025564, HL.SW.v1.0.G025726, HL.SW.v1.0.G025923, HL.SW.v1.0.G025934, HL.SW.v1.0.G025979, HL.SW.v1.0.G026009, HL.SW.v1.0.G026042, HL.SW.v1.0.G026072, HL.SW.v1.0.G026188, HL.SW.v1.0.G026271, HL.SW.v1.0.G026330, HL.SW.v1.0.G026371, HL.SW.v1.0.G026410,
HL.SW.v1.0.G026430, HL.SW.v1.0.G026431, HL.SW.v1.0.G026479, HL.SW.v1.0.G026501, HL.SW.v1.0.G026510, HL.SW.v1.0.G026595, HL.SW.v1.0.G026603, HL.SW.v1.0.G026628, HL.SW.v1.0.G026687, HL.SW.v1.0.G026689, HL.SW.v1.0.G026690, HL.SW.v1.0.G026736, HL.SW.v1.0.G026789, HL.SW.v1.0.G026824, HL.SW.v1.0.G026827, HL.SW.v1.0.G026831, HL.SW.v1.0.G026854, HL.SW.v1.0.G026859, HL.SW.v1.0.G026872, HL.SW.v1.0.G026889, HL.SW.v1.0.G026898, HL.SW.v1.0.G026955, HL.SW.v1.0.G026988, HL.SW.v1.0.G026995, HL.SW.v1.0.G027021,
HL.SW.v1.0.G027034, HL.SW.v1.0.G027094, HL.SW.v1.0.G027143, HL.SW.v1.0.G027164, HL.SW.v1.0.G027206, HL.SW.v1.0.G027241, HL.SW.v1.0.G027270, HL.SW.v1.0.G027289, HL.SW.v1.0.G027363, HL.SW.v1.0.G027370, HL.SW.v1.0.G027504, HL.SW.v1.0.G027536, HL.SW.v1.0.G027555, HL.SW.v1.0.G027602, HL.SW.v1.0.G027645, HL.SW.v1.0.G027708, HL.SW.v1.0.G027712, HL.SW.v1.0.G027730, HL.SW.v1.0.G027731, HL.SW.v1.0.G027826, HL.SW.v1.0.G027846, HL.SW.v1.0.G027989, HL.SW.v1.0.G027995, HL.SW.v1.0.G027998, HL.SW.v1.0.G028003,
HL.SW.v1.0.G028010, HL.SW.v1.0.G028131, HL.SW.v1.0.G028145, HL.SW.v1.0.G028173, HL.SW.v1.0.G028200, HL.SW.v1.0.G028203, HL.SW.v1.0.G028247, HL.SW.v1.0.G028297, HL.SW.v1.0.G028421, HL.SW.v1.0.G028428, HL.SW.v1.0.G028473, HL.SW.v1.0.G028476, HL.SW.v1.0.G028587, HL.SW.v1.0.G028593, HL.SW.v1.0.G028595, HL.SW.v1.0.G028610, HL.SW.v1.0.G028635, HL.SW.v1.0.G028636, HL.SW.v1.0.G028730, HL.SW.v1.0.G028783, HL.SW.v1.0.G028786, HL.SW.v1.0.G028806, HL.SW.v1.0.G028820, HL.SW.v1.0.G028839, HL.SW.v1.0.G028854,
HL.SW.v1.0.G028861, HL.SW.v1.0.G028866, HL.SW.v1.0.G028890, HL.SW.v1.0.G028964, HL.SW.v1.0.G029137, HL.SW.v1.0.G029190, HL.SW.v1.0.G029238, HL.SW.v1.0.G029256, HL.SW.v1.0.G029272, HL.SW.v1.0.G029293, HL.SW.v1.0.G029318, HL.SW.v1.0.G029322, HL.SW.v1.0.G029355, HL.SW.v1.0.G029376, HL.SW.v1.0.G029390, HL.SW.v1.0.G029442, HL.SW.v1.0.G029464, HL.SW.v1.0.G029469, HL.SW.v1.0.G029559, HL.SW.v1.0.G029652, HL.SW.v1.0.G029669, HL.SW.v1.0.G029681, HL.SW.v1.0.G029753, HL.SW.v1.0.G029778, HL.SW.v1.0.G029793,
HL.SW.v1.0.G029794, HL.SW.v1.0.G029801, HL.SW.v1.0.G029818, HL.SW.v1.0.G029858, HL.SW.v1.0.G029945, HL.SW.v1.0.G029991, HL.SW.v1.0.G030095, HL.SW.v1.0.G030208, HL.SW.v1.0.G030216, HL.SW.v1.0.G030231, HL.SW.v1.0.G030273, HL.SW.v1.0.G030287, HL.SW.v1.0.G030301, HL.SW.v1.0.G030313, HL.SW.v1.0.G030403, HL.SW.v1.0.G030424, HL.SW.v1.0.G030433, HL.SW.v1.0.G030452, HL.SW.v1.0.G030460, HL.SW.v1.0.G030489, HL.SW.v1.0.G030499, HL.SW.v1.0.G030513, HL.SW.v1.0.G030561, HL.SW.v1.0.G030617, HL.SW.v1.0.G030652,
HL.SW.v1.0.G030657, HL.SW.v1.0.G030701, HL.SW.v1.0.G030764, HL.SW.v1.0.G030785, HL.SW.v1.0.G030877, HL.SW.v1.0.G030978, HL.SW.v1.0.G030979, HL.SW.v1.0.G030982, HL.SW.v1.0.G030999, HL.SW.v1.0.G031016, HL.SW.v1.0.G031091, HL.SW.v1.0.G031117, HL.SW.v1.0.G031143, HL.SW.v1.0.G031189, HL.SW.v1.0.G031282, HL.SW.v1.0.G031305, HL.SW.v1.0.G031314, HL.SW.v1.0.G031353, HL.SW.v1.0.G031375, HL.SW.v1.0.G031549, HL.SW.v1.0.G031658, HL.SW.v1.0.G031681, HL.SW.v1.0.G031690, HL.SW.v1.0.G031779, HL.SW.v1.0.G031900,
HL.SW.v1.0.G031907, HL.SW.v1.0.G031957, HL.SW.v1.0.G031974, HL.SW.v1.0.G031983, HL.SW.v1.0.G032043, HL.SW.v1.0.G032082, HL.SW.v1.0.G032144, HL.SW.v1.0.G032149, HL.SW.v1.0.G032161, HL.SW.v1.0.G032180, HL.SW.v1.0.G032192, HL.SW.v1.0.G032193, HL.SW.v1.0.G032226, HL.SW.v1.0.G032307, HL.SW.v1.0.G032331, HL.SW.v1.0.G032367, HL.SW.v1.0.G032438, HL.SW.v1.0.G032442, HL.SW.v1.0.G032451, HL.SW.v1.0.G032475, HL.SW.v1.0.G032639, HL.SW.v1.0.G032685, HL.SW.v1.0.G032784, HL.SW.v1.0.G032872, HL.SW.v1.0.G032926,
HL.SW.v1.0.G032969, HL.SW.v1.0.G032970, HL.SW.v1.0.G032971, HL.SW.v1.0.G032974, HL.SW.v1.0.G033028, HL.SW.v1.0.G033074, HL.SW.v1.0.G033227, HL.SW.v1.0.G033323, HL.SW.v1.0.G033376, HL.SW.v1.0.G033386, HL.SW.v1.0.G033422, HL.SW.v1.0.G033434, HL.SW.v1.0.G033436, HL.SW.v1.0.G033447, HL.SW.v1.0.G033478, HL.SW.v1.0.G033488, HL.SW.v1.0.G033495, HL.SW.v1.0.G033524, HL.SW.v1.0.G033609, HL.SW.v1.0.G033660, HL.SW.v1.0.G033718, HL.SW.v1.0.G033740, HL.SW.v1.0.G033771, HL.SW.v1.0.G033782, HL.SW.v1.0.G033831,
HL.SW.v1.0.G033857, HL.SW.v1.0.G033896, HL.SW.v1.0.G033899, HL.SW.v1.0.G033913, HL.SW.v1.0.G033960, HL.SW.v1.0.G034003, HL.SW.v1.0.G034060, HL.SW.v1.0.G034062, HL.SW.v1.0.G034073, HL.SW.v1.0.G034172, HL.SW.v1.0.G034215, HL.SW.v1.0.G034245, HL.SW.v1.0.G034261, HL.SW.v1.0.G034281, HL.SW.v1.0.G034310, HL.SW.v1.0.G034311, HL.SW.v1.0.G034392, HL.SW.v1.0.G034505, HL.SW.v1.0.G034521, HL.SW.v1.0.G034525, HL.SW.v1.0.G034591, HL.SW.v1.0.G034607, HL.SW.v1.0.G034615, HL.SW.v1.0.G034619, HL.SW.v1.0.G034723,
HL.SW.v1.0.G034932, HL.SW.v1.0.G034945, HL.SW.v1.0.G034951, HL.SW.v1.0.G035058, HL.SW.v1.0.G035157, HL.SW.v1.0.G035186, HL.SW.v1.0.G035205, HL.SW.v1.0.G035242, HL.SW.v1.0.G035355, HL.SW.v1.0.G035373, HL.SW.v1.0.G035380, HL.SW.v1.0.G035455, HL.SW.v1.0.G035555, HL.SW.v1.0.G035563, HL.SW.v1.0.G035572, HL.SW.v1.0.G035665, HL.SW.v1.0.G035666, HL.SW.v1.0.G035674, HL.SW.v1.0.G035759, HL.SW.v1.0.G035781, HL.SW.v1.0.G035782, HL.SW.v1.0.G035788, HL.SW.v1.0.G035829, HL.SW.v1.0.G035895, HL.SW.v1.0.G035943,
HL.SW.v1.0.G035985, HL.SW.v1.0.G036029, HL.SW.v1.0.G036106, HL.SW.v1.0.G036164, HL.SW.v1.0.G036165, HL.SW.v1.0.G036181, HL.SW.v1.0.G036250, HL.SW.v1.0.G036303, HL.SW.v1.0.G036341, HL.SW.v1.0.G036351, HL.SW.v1.0.G036469, HL.SW.v1.0.G036478, HL.SW.v1.0.G036562, HL.SW.v1.0.G036681, HL.SW.v1.0.G036721, HL.SW.v1.0.G036728, HL.SW.v1.0.G036729, HL.SW.v1.0.G036740, HL.SW.v1.0.G036742, HL.SW.v1.0.G036843, HL.SW.v1.0.G036869, HL.SW.v1.0.G036928, HL.SW.v1.0.G036941, HL.SW.v1.0.G036975, HL.SW.v1.0.G036981,
HL.SW.v1.0.G037034, HL.SW.v1.0.G037089, HL.SW.v1.0.G037150, HL.SW.v1.0.G037164, HL.SW.v1.0.G037187, HL.SW.v1.0.G037233, HL.SW.v1.0.G037245, HL.SW.v1.0.G037286, HL.SW.v1.0.G037385, HL.SW.v1.0.G037386, HL.SW.v1.0.G037495, HL.SW.v1.0.G037523, HL.SW.v1.0.G037569, HL.SW.v1.0.G037598, HL.SW.v1.0.G037616, HL.SW.v1.0.G037739, HL.SW.v1.0.G037860, HL.SW.v1.0.G037887, HL.SW.v1.0.G037898, HL.SW.v1.0.G037934, HL.SW.v1.0.G037979, HL.SW.v1.0.G038029, HL.SW.v1.0.G038033, HL.SW.v1.0.G038038, HL.SW.v1.0.G038118,
HL.SW.v1.0.G038165, HL.SW.v1.0.G038260, HL.SW.v1.0.G038314, HL.SW.v1.0.G038533, HL.SW.v1.0.G038606, HL.SW.v1.0.G038646, HL.SW.v1.0.G038656, HL.SW.v1.0.G038664, HL.SW.v1.0.G038683, HL.SW.v1.0.G038765, HL.SW.v1.0.G038775, HL.SW.v1.0.G038776, HL.SW.v1.0.G038777, HL.SW.v1.0.G038792, HL.SW.v1.0.G038828, HL.SW.v1.0.G038840, HL.SW.v1.0.G038864, HL.SW.v1.0.G038873, HL.SW.v1.0.G038891, HL.SW.v1.0.G038980, HL.SW.v1.0.G039000, HL.SW.v1.0.G039043, HL.SW.v1.0.G039136, HL.SW.v1.0.G039195, HL.SW.v1.0.G039196,
HL.SW.v1.0.G039204, HL.SW.v1.0.G039330, HL.SW.v1.0.G039422, HL.SW.v1.0.G039462, HL.SW.v1.0.G039469, HL.SW.v1.0.G039555, HL.SW.v1.0.G039570, HL.SW.v1.0.G039580, HL.SW.v1.0.G039612, HL.SW.v1.0.G039637, HL.SW.v1.0.G039703, HL.SW.v1.0.G039715, HL.SW.v1.0.G039725, HL.SW.v1.0.G039734, HL.SW.v1.0.G039769, HL.SW.v1.0.G039799, HL.SW.v1.0.G039822, HL.SW.v1.0.G039903, HL.SW.v1.0.G039911, HL.SW.v1.0.G039912, HL.SW.v1.0.G039952, HL.SW.v1.0.G039995, HL.SW.v1.0.G040008, HL.SW.v1.0.G040042, HL.SW.v1.0.G040124,
HL.SW.v1.0.G040168, HL.SW.v1.0.G040184, HL.SW.v1.0.G040194, HL.SW.v1.0.G040195, HL.SW.v1.0.G040214, HL.SW.v1.0.G040223, HL.SW.v1.0.G040251, HL.SW.v1.0.G040292, HL.SW.v1.0.G040295, HL.SW.v1.0.G040309, HL.SW.v1.0.G040317, HL.SW.v1.0.G040318, HL.SW.v1.0.G040320, HL.SW.v1.0.G040321, HL.SW.v1.0.G040341, HL.SW.v1.0.G040353, HL.SW.v1.0.G040377, HL.SW.v1.0.G040409, HL.SW.v1.0.G040426, HL.SW.v1.0.G040430, HL.SW.v1.0.G040447, HL.SW.v1.0.G040528, HL.SW.v1.0.G040532, HL.SW.v1.0.G040592, HL.SW.v1.0.G040601,
HL.SW.v1.0.G040622, HL.SW.v1.0.G040645, HL.SW.v1.0.G040685, HL.SW.v1.0.G040702, HL.SW.v1.0.G040748, HL.SW.v1.0.G040803, HL.SW.v1.0.G040817, HL.SW.v1.0.G040884, HL.SW.v1.0.G040957, HL.SW.v1.0.G041083, HL.SW.v1.0.G041093, HL.SW.v1.0.G041104, HL.SW.v1.0.G041125, HL.SW.v1.0.G041196, HL.SW.v1.0.G041204, HL.SW.v1.0.G041372, HL.SW.v1.0.G041373, HL.SW.v1.0.G041410, HL.SW.v1.0.G041453, HL.SW.v1.0.G041480, HL.SW.v1.0.G041499, HL.SW.v1.0.G041661, HL.SW.v1.0.G041710, HL.SW.v1.0.G041713, HL.SW.v1.0.G041729,
HL.SW.v1.0.G041748, HL.SW.v1.0.G041763, HL.SW.v1.0.G041776, HL.SW.v1.0.G041816, HL.SW.v1.0.G041863, HL.SW.v1.0.G041961, HL.SW.v1.0.G041998, HL.SW.v1.0.G042019, HL.SW.v1.0.G042068, HL.SW.v1.0.G042086, HL.SW.v1.0.G042171, HL.SW.v1.0.G042183, HL.SW.v1.0.G042190, HL.SW.v1.0.G042310, HL.SW.v1.0.G042319, HL.SW.v1.0.G042404, HL.SW.v1.0.G042526, HL.SW.v1.0.G042631, HL.SW.v1.0.G042714, HL.SW.v1.0.G042784, HL.SW.v1.0.G042792, HL.SW.v1.0.G042824, HL.SW.v1.0.G042838, HL.SW.v1.0.G042843, HL.SW.v1.0.G042857,
HL.SW.v1.0.G042912, HL.SW.v1.0.G042936, HL.SW.v1.0.G042979, HL.SW.v1.0.G043013, HL.SW.v1.0.G043103, HL.SW.v1.0.G043107, HL.SW.v1.0.G043112, HL.SW.v1.0.G043144, HL.SW.v1.0.G043197, HL.SW.v1.0.G043198, HL.SW.v1.0.G043207, HL.SW.v1.0.G043253, HL.SW.v1.0.G043258, HL.SW.v1.0.G043301, HL.SW.v1.0.G043310, HL.SW.v1.0.G043330, HL.SW.v1.0.G043350, HL.SW.v1.0.G043356, HL.SW.v1.0.G043394, HL.SW.v1.0.G043465, HL.SW.v1.0.G043472, HL.SW.v1.0.G043482, HL.SW.v1.0.G043526, HL.SW.v1.0.G043533, HL.SW.v1.0.G043594,
HL.SW.v1.0.G043652, HL.SW.v1.0.G043661, HL.SW.v1.0.G043679, HL.SW.v1.0.G043681, HL.SW.v1.0.G043701, HL.SW.v1.0.G043710, HL.SW.v1.0.G043823, HL.SW.v1.0.G044019, HL.SW.v1.0.G044077, HL.SW.v1.0.G044123, HL.SW.v1.0.G044153, HL.SW.v1.0.G044172, HL.SW.v1.0.G044208, HL.SW.v1.0.G044274, HL.SW.v1.0.G044312, HL.SW.v1.0.G044351, HL.SW.v1.0.G044363, HL.SW.v1.0.G044443, HL.SW.v1.0.G044487, HL.SW.v1.0.G044504, HL.SW.v1.0.G044522, HL.SW.v1.0.G044586, HL.SW.v1.0.G044619, HL.SW.v1.0.G044739, HL.SW.v1.0.G044786,
HL.SW.v1.0.G044807, HL.SW.v1.0.G044838, HL.SW.v1.0.G044864, HL.SW.v1.0.G044937, HL.SW.v1.0.G044944, HL.SW.v1.0.G045012, HL.SW.v1.0.G045043, HL.SW.v1.0.G045208, HL.SW.v1.0.G045252, HL.SW.v1.0.G045255, HL.SW.v1.0.G045326, HL.SW.v1.0.G045403, HL.SW.v1.0.G045406, HL.SW.v1.0.G045468, HL.SW.v1.0.G045510, HL.SW.v1.0.G045526, HL.SW.v1.0.G045547, HL.SW.v1.0.G045566, HL.SW.v1.0.G045575, HL.SW.v1.0.G045734, HL.SW.v1.0.G045761, HL.SW.v1.0.G045801, HL.SW.v1.0.G045820, HL.SW.v1.0.G045828, HL.SW.v1.0.G045830,
HL.SW.v1.0.G045836, HL.SW.v1.0.G045883, HL.SW.v1.0.G045888, HL.SW.v1.0.G045915, HL.SW.v1.0.G045938, HL.SW.v1.0.G045942, HL.SW.v1.0.G045947, HL.SW.v1.0.G045962, HL.SW.v1.0.G045965, HL.SW.v1.0.G046000, HL.SW.v1.0.G046042, HL.SW.v1.0.G046057, HL.SW.v1.0.G046060, HL.SW.v1.0.G046089, HL.SW.v1.0.G046102, HL.SW.v1.0.G046172, HL.SW.v1.0.G046233, HL.SW.v1.0.G046275, HL.SW.v1.0.G046319, HL.SW.v1.0.G046335, HL.SW.v1.0.G046407, HL.SW.v1.0.G046410, HL.SW.v1.0.G046418, HL.SW.v1.0.G046433, HL.SW.v1.0.G046441,
HL.SW.v1.0.G046498, HL.SW.v1.0.G046512, HL.SW.v1.0.G046609, HL.SW.v1.0.G046612, HL.SW.v1.0.G046645, HL.SW.v1.0.G046666, HL.SW.v1.0.G046681, HL.SW.v1.0.G046724
